Propanoate metabolism in Flavobacterium frigidarium
Subsystem of Flavobacterium_frigidarium_S12_bc09_testmultiplegenomes (TheMEMOLab/SalmonMicrobialGenomeAtlas_SMGA), a genome-scale metabolic model of Flavobacterium frigidarium. It holds 6 reactions and 9 genes.

1. Acetoacetyl Coenzyme A:Acetate Coa-Transferase (AACOAT), EC 6.2.1.16
   Acetoacetate + ATP + Coenzyme A => Acetoacetyl-CoA + AMP + Diphosphate  (cytosol)
   Genes: Flavobacterium_frigidarium_S12_bc09__testmultiplegenomes.RAST.CDS.2264

2. Acylyl-CoA reductase (ACOAR)
   proton + Nicotinamide adenine dinucleotide phosphate - reduced + acryloyl-CoA(4-) <=> Nicotinamide adenine dinucleotide phosphate + Propanoyl-CoA  (cytosol)
   Genes: Flavobacterium_frigidarium_S12_bc09__testmultiplegenomes.RAST.CDS.1501

3. Propionyl-CoA carboxylase (PPCOAC), EC 6.4.1.3
   ATP + Bicarbonate + Propanoyl-CoA => ADP + proton + (S)-methylmalonyl-CoA(5-) + hydrogenphosphate  (cytosol)
   Genes: Flavobacterium_frigidarium_S12_bc09__testmultiplegenomes.RAST.CDS.2334

4. methylmalonyl-CoA epimerase (MME), EC 5.1.99.1
   (R)-methylmalonyl-CoA(5-) <=> (S)-methylmalonyl-CoA(5-)  (cytosol)
   Genes: Flavobacterium_frigidarium_S12_bc09__testmultiplegenomes.RAST.CDS.145

5. Phosphate acetyltransferase (PTA2), EC 2.3.1.222, 2.3.1.8
   hydrogenphosphate + Propanoyl-CoA => Coenzyme A + Propanoyl phosphate  (cytosol)
   Genes: Flavobacterium_frigidarium_S12_bc09__testmultiplegenomes.RAST.CDS.1054

6. Methylmalonyl-CoA mutase (MMM2r)
   Succinyl-CoA <=> (R)-methylmalonyl-CoA(5-)  (cytosol)
   Genes: (Flavobacterium_frigidarium_S12_bc09__testmultiplegenomes.RAST.CDS.664 or Flavobacterium_frigidarium_S12_bc09__testmultiplegenomes.RAST.CDS.665) or Flavobacterium_frigidarium_S12_bc09__testmultiplegenomes.RAST.CDS.2384 or Flavobacterium_frigidarium_S12_bc09__testmultiplegenomes.RAST.CDS.663